4-aminobutanoate degradation in Umbelopsis isabellina

Class: Amino-acid degradation. Proteins placed by automatic annotation (unreviewed entries).

Member: succinate-semialdehyde dehydrogenase (NAD(+)) (EC 1.2.1.24); succinate-semialdehyde dehydrogenase [NAD(P)(+)] (EC 1.2.1.16); succinate-semialdehyde dehydrogenase (NADP(+)) (EC 1.2.1.79). Genes: INT43_007708 (A0A8H7UD03)
  succinate semialdehyde + NAD(+) + H2O = succinate + NADH + 2 H(+) [RHEA:13217]
  succinate semialdehyde + NADP(+) + H2O = succinate + NADPH + 2 H(+) [RHEA:13213]
